N(7)-methylguanine-tRNA biosynthesis in Sulfuricella denitrificans skB26

Class: tRNA modification. Proteins placed by automatic annotation (unreviewed entries).

Member: tRNA (guanine(46)-N(7))-methyltransferase (EC 2.1.1.33). Genes: trmB (SCD_n00530, S6AB69)
  guanosine(46) in tRNA + S-adenosyl-L-methionine = N(7)-methylguanosine(46) in tRNA + S-adenosyl-L-homocysteine [RHEA:42708]
